MapMan bin: Protein biosynthesis > ribosome biogenesis > small ribosomal subunit (SSU) > SSU processome > pre-40S ribosomal subunit nuclear assembly > UtpC module
Species: Cenchrus purpureus
Database: MapMan bin assignment (PLAZA 5.0)
Identifier: 17.1.3.2.1.4
Parent bin: Protein biosynthesis > ribosome biogenesis > small ribosomal subunit (SSU) > SSU processome > pre-40S ribosomal subunit nuclear assembly
Child terms with annotated genes: Protein biosynthesis > ribosome biogenesis > small ribosomal subunit (SSU) > SSU processome > pre-40S ribosomal subunit nuclear assembly > UtpC module > assembly factor (UTP22) (2); Protein biosynthesis > ribosome biogenesis > small ribosomal subunit (SSU) > SSU processome > pre-40S ribosomal subunit nuclear assembly > UtpC module > assembly factor (RRP7) (2)

Protein biosynthesis > ribosome biogenesis > small ribosomal subunit (SSU) > SSU processome > pre-40S ribosomal subunit nuclear assembly > UtpC module > assembly factor (UTP22) (2):
GWHGAORA005343, GWHGAORA040088

Protein biosynthesis > ribosome biogenesis > small ribosomal subunit (SSU) > SSU processome > pre-40S ribosomal subunit nuclear assembly > UtpC module > assembly factor (RRP7) (2):
- GWHGAORA025126
- GWHGAORA060598
